A KEGG organism pathway
Organism: Vescimonas coprocola (Prokaryotes > Bacteria > Clostridia > Vescimonas)
The steps and any description are KEGG's general ones. This genome's genes are matched to them by orthology.

## Reactions
* 1-Acyl-sn-glycerol 3-phosphate => Phosphatidate. Phosphatidate + CoA <=> 1-Acyl-sn-glycerol 3-phosphate + Acyl-CoA (R02241, EC 2.3.1.51). Catalysed by 1-acyl-sn-glycerol-3-phosphate acyltransferase: MM50RIKEN_08720, MM50RIKEN_14620.
* Glycerol => sn-Glycerol 3-phosphate. ATP + Glycerol <=> ADP + sn-Glycerol 3-phosphate (R00847, EC 2.7.1.30). Catalysed by glycerol kinase: glpK2 (MM50RIKEN_18120).
* Acyl phosphate + sn-Glycerol 3-phosphate => 1-Acyl-sn-glycerol 3-phosphate. Acyl phosphate + sn-Glycerol 3-phosphate <=> 1-Acyl-sn-glycerol 3-phosphate + Orthophosphate (R12241, EC 2.3.1.275). Catalysed by acyl phosphate:glycerol-3-phosphate acyltransferase: plsY (MM50RIKEN_07550).
* 1,2-Diacyl-sn-glycerol => Phosphatidate. ATP + 1,2-Diacyl-sn-glycerol <=> ADP + Phosphatidate (R02240, EC 2.7.1.107). Catalysed by diacylglycerol kinase (ATP): dagK (MM50RIKEN_22810).
* 1,2-Diacyl-sn-glycerol => 3-D-Glucosyl-1,2-diacylglycerol. UDP-glucose + 1,2-Diacyl-sn-glycerol <=> UDP + 3-D-Glucosyl-1,2-diacylglycerol (R02689, EC 2.4.1.315). Catalysed by processive 1,2-diacylglycerol beta-glucosyltransferase: MM50RIKEN_08410, MM50RIKEN_12510.
* 3-D-Glucosyl-1,2-diacylglycerol => Diglucosyldiacylglycerol. 3-D-Glucosyl-1,2-diacylglycerol + UDP-glucose <=> Diglucosyldiacylglycerol + UDP (R04377, EC 2.4.1.315). Catalysed by processive 1,2-diacylglycerol beta-glucosyltransferase: MM50RIKEN_08410, MM50RIKEN_12510.
* D-Glycerate => 2-Phospho-D-glycerate. D-Glycerate + ATP <=> 2-Phospho-D-glycerate + ADP (R08572, EC 2.7.1.165). Catalysed by glycerate 2-kinase: MM50RIKEN_19140.
* Acyl-[acyl-carrier protein] => Acyl phosphate. Acyl-[acyl-carrier protein] + Orthophosphate <=> Acyl phosphate + Acyl-carrier protein (R12240, EC 2.3.1.274). Catalysed by phosphate acyltransferase: plsX (MM50RIKEN_13630).

Name of this pathway: Glycerolipid metabolism - Vescimonas coprocola
KEGG pathway vcop00561
Class: Metabolism > Lipid metabolism
